Amino sugar and nucleotide sugar metabolism - Rhopilema esculentum
KEGG pathway res00520
Organism: Rhopilema esculentum (Eukaryotes > Animals > other Eumetazoa > Cnidarians)
The steps and any description are KEGG's general ones. This genome's genes are matched to them by orthology.
Only part of this genome's gene assignments is listed here.
Class: Metabolism > Glycan biosynthesis and metabolism

## UDP-GlcNAc biosynthesis, eukaryotes, Fru-6P => UDP-GlcNAc (module M00892, complete in this genome)
1. D-Fructose 6-phosphate => D-Glucosamine 6-phosphate. L-Glutamine + D-Fructose 6-phosphate <=> L-Glutamate + D-Glucosamine 6-phosphate (R00768, EC 2.6.1.16). Catalysed by glutamine---fructose-6-phosphate transaminase (isomerizing): 135680904, 135680907.
2. D-Glucosamine 6-phosphate => N-Acetyl-D-glucosamine 6-phosphate. Acetyl-CoA + D-Glucosamine 6-phosphate <=> CoA + N-Acetyl-D-glucosamine 6-phosphate (R02058, EC 2.3.1.4). Catalysed by glucosamine-phosphate N-acetyltransferase: 135685895.
3. N-Acetyl-D-glucosamine 6-phosphate <=> N-Acetyl-alpha-D-glucosamine 1-phosphate (R08193, EC 5.4.2.3). Catalysed by phosphoacetylglucosamine mutase: 135696126.
4. N-Acetyl-alpha-D-glucosamine 1-phosphate => UDP-N-acetyl-alpha-D-glucosamine. UTP + N-Acetyl-alpha-D-glucosamine 1-phosphate <=> Diphosphate + UDP-N-acetyl-alpha-D-glucosamine (R00416, EC 2.7.7.23). Catalysed by UDP-N-acetylglucosamine/UDP-N-acetylgalactosamine diphosphorylase: 135696756.

## UDP-Glc biosynthesis, Glc => UDP-Glc (module M00549, complete in this genome)
1. alpha-D-Glucose => alpha-D-Glucose 6-phosphate. ATP + alpha-D-Glucose <=> ADP + alpha-D-Glucose 6-phosphate (R01786, EC 2.7.1.1). Catalysed by hexokinase: 135695943.
2. alpha-D-Glucose 6-phosphate <=> D-Glucose 1-phosphate. D-Glucose 1-phosphate <=> alpha-D-Glucose 6-phosphate (R00959, EC 5.4.2.2). Catalysed by phosphoglucomutase: 135695086; phosphoglucomutase / phosphopentomutase: 135686486.
3. D-Glucose 1-phosphate <=> UDP-glucose. UTP + D-Glucose 1-phosphate <=> Diphosphate + UDP-glucose (R00289, EC 2.7.7.9). Catalysed by UTP--glucose-1-phosphate uridylyltransferase: 135689138.

## GDP-Man biosynthesis, Man => GDP-Man (module M01015, complete in this genome)
1. D-Mannose => D-Mannose 6-phosphate. ATP + D-Mannose <=> ADP + D-Mannose 6-phosphate (R01326, EC 2.7.1.1). Catalysed by hexokinase: 135695943.
2. D-Mannose 6-phosphate <=> D-Mannose 1-phosphate (R01818, EC 5.4.2.8). Catalysed by phosphomannomutase: 135686071.
3. D-Mannose 1-phosphate <=> GDP-mannose. GTP + D-Mannose 1-phosphate <=> Diphosphate + GDP-mannose (R00885, EC 2.7.7.13). Catalysed by mannose-1-phosphate guanylyltransferase: 135681533, 135692453.

## UDP-Gal biosynthesis, Gal => UDP-Gal (module M00554, complete in this genome)
1. alpha-D-Galactose => alpha-D-Galactose 1-phosphate. ATP + alpha-D-Galactose <=> ADP + alpha-D-Galactose 1-phosphate (R01092, EC 2.7.1.6). Catalysed by galactokinase: 135692225.
2. alpha-D-Galactose 1-phosphate <=> UDP-alpha-D-galactose. UDP-glucose + alpha-D-Galactose 1-phosphate <=> D-Glucose 1-phosphate + UDP-alpha-D-galactose (R00955, EC 2.7.7.12). Catalysed by UDPglucose--hexose-1-phosphate uridylyltransferase: 135687260.

## GDP-L-Fuc biosynthesis, L-Fuc => GDP-L-Fuc (module M01001, complete in this genome)
1. L-Fucose => L-Fucose 1-phosphate. ATP + L-Fucose <=> ADP + L-Fucose 1-phosphate (R03161, EC 2.7.1.52). Catalysed by fucokinase: 135694001.
2. L-Fucose 1-phosphate <=> GDP-L-fucose. GTP + L-Fucose 1-phosphate <=> Diphosphate + GDP-L-fucose (R01951, EC 2.7.7.30). Catalysed by fucose-1-phosphate guanylyltransferase: 135692736.

## UDP-Xyl/L-Ara biosynthesis, UDP-Glc => UDP-Xyl => UDP-L-Ala (module M00997, partly present)
1. UDP-glucose => UDP-glucuronate. UDP-glucose + H2O + 2 NAD+ <=> UDP-glucuronate + 2 NADH + 2 H+ (R00286, EC 1.1.1.22). Catalysed by UDPglucose 6-dehydrogenase: 135688556.
2. UDP-glucuronate => UDP-D-xylose. UDP-glucuronate <=> UDP-D-xylose + CO2 (R01384, EC 4.1.1.35). Catalysed by UDP-glucuronate decarboxylase: 135684839.
3. UDP-D-xylose <=> UDP-L-arabinose. Reaction R01473.

## Further reactions
* N-Acetyl-alpha-D-galactosamine 1-phosphate <=> UDP-N-acetyl-D-galactosamine. UTP + N-Acetyl-alpha-D-galactosamine 1-phosphate <=> Diphosphate + UDP-N-acetyl-D-galactosamine (R10183, EC 2.7.7.83). Catalysed by UDP-N-acetylglucosamine/UDP-N-acetylgalactosamine diphosphorylase: 135696756.
* N-Acetyl-D-glucosamine => N-Acetyl-D-glucosamine 6-phosphate. ATP + N-Acetyl-D-glucosamine <=> ADP + N-Acetyl-D-glucosamine 6-phosphate (R01201, EC 2.7.1.59). Catalysed by N-acetylglucosamine kinase: 135694687.
* D-Fructose 6-phosphate <=> D-Mannose 6-phosphate. D-Mannose 6-phosphate <=> D-Fructose 6-phosphate (R00772, EC 5.3.1.8). Catalysed by mannose-6-phosphate isomerase: 135684258.
* UDP-glucose <=> UDP-alpha-D-galactose (R00291, EC 5.1.3.2). Catalysed by UDP-glucose 4-epimerase: 135688701.
* D-Glucosamine 6-phosphate => D-Fructose 6-phosphate. D-Glucosamine 6-phosphate + H2O <=> D-Fructose 6-phosphate + Ammonia (R00765, EC 3.5.99.6). Catalysed by glucosamine-6-phosphate deaminase: 135686681.
* UDP-N-acetyl-alpha-D-glucosamine => Chitin. UDP-N-acetyl-alpha-D-glucosamine + Chitin <=> UDP + Chitin (R02335, EC 2.4.1.16). Catalysed by chitin synthase: 135693972.
* Chitin => N-Acetyl-D-glucosamine. Chitin + H2O <=> N-Acetyl-D-glucosamine + Chitin (R01206, EC 3.2.1.14). Catalysed by chitinase: 135683198, 135685399.
* N-Acetyl-D-glucosamine <=> N-Acetyl-D-mannosamine (R01207, EC 5.1.3.8). Catalysed by N-acylglucosamine 2-epimerase: 135686707.
* N-Acetyl-D-glucosamine 6-phosphate => D-Glucosamine 6-phosphate. N-Acetyl-D-glucosamine 6-phosphate + H2O <=> D-Glucosamine 6-phosphate + Acetate (R02059, EC 3.5.1.25). Catalysed by N-acetylglucosamine-6-phosphate deacetylase: 135686539.
* D-Glucosamine => D-Glucosamine 6-phosphate. ATP + D-Glucosamine <=> ADP + D-Glucosamine 6-phosphate (R01961, EC 2.7.1.1). Catalysed by hexokinase: 135695943.
* Chitin => Chitobiose. Chitin + H2O <=> Chitobiose + Chitin (R02334, EC 3.2.1.14). Catalysed by chitinase: 135683198, 135685399.
* Chitobiose => N-Acetyl-D-glucosamine. Chitobiose + H2O <=> 2 N-Acetyl-D-glucosamine (R00022, EC 3.2.1.52). Catalysed by hexosaminidase: 135680745, 135680746, 135680860, 135682581, 135695858.
* alpha-D-Glucose 6-phosphate <=> beta-D-Fructose 6-phosphate (R02740, EC 5.3.1.9). Catalysed by glucose-6-phosphate isomerase: 135691129.
* alpha-D-Glucose 6-phosphate <=> D-Fructose 6-phosphate (R13199, EC 5.3.1.9). Catalysed by glucose-6-phosphate isomerase: 135691129.
* D-Fructose => D-Fructose 6-phosphate. ATP + D-Fructose <=> ADP + D-Fructose 6-phosphate (R00760, EC 2.7.1.1). Catalysed by hexokinase: 135695943.
* N-Acetyl-D-galactosamine => N-Acetyl-alpha-D-galactosamine 1-phosphate. N-Acetyl-D-galactosamine + ATP <=> N-Acetyl-alpha-D-galactosamine 1-phosphate + ADP (R08967, EC 2.7.1.157). Catalysed by N-acetylgalactosamine kinase: 135695644.

## Modules complete in this genome
* UDP-Glc biosynthesis, Glc => UDP-Glc (M00549)
* UDP-Gal biosynthesis, Gal => UDP-Gal (M00554)
* UDP-GlcNAc biosynthesis, eukaryotes, Fru-6P => UDP-GlcNAc (M00892)
* UDP-GlcNAc biosynthesis, GlcNAc => UDP-GlcNAc (M01003)
* GDP-Man biosynthesis, Man => GDP-Man (M01015)
* GDP-L-Fuc biosynthesis, L-Fuc => GDP-L-Fuc (M01001)
* GDP-Man biosynthesis, Fru-6P => GDP-Man (M01000)
